A KEGG organism pathway
Organism: Bacillus cytotoxicus (Prokaryotes > Bacteria > Bacilli > Bacillus)
Projected from a reference pathway through KEGG orthologs, so not all of it need apply to this organism.

Reaction sequence 1:
1) D-Glucose 1-phosphate => dTDP-glucose. dTTP + D-Glucose 1-phosphate <=> Diphosphate + dTDP-glucose (R02328, EC 2.7.7.24). Catalysed by glucose-1-phosphate thymidylyltransferase: Bcer98_0937.
2) dTDP-glucose => dTDP-4-oxo-6-deoxy-D-glucose. dTDP-glucose <=> dTDP-4-oxo-6-deoxy-D-glucose + H2O (R06513, EC 4.2.1.46). Catalysed by dTDP-glucose 4,6-dehydratase: Bcer98_0939.
3) dTDP-4-oxo-6-deoxy-D-glucose <=> dTDP-4-dehydro-beta-L-rhamnose (R06514, EC 5.1.3.13). Catalysed by dTDP-4-dehydrorhamnose 3,5-epimerase: Bcer98_0938.
4) dTDP-4-dehydro-beta-L-rhamnose => dTDP-L-rhamnose. dTDP-L-rhamnose + NADP+ <=> dTDP-4-dehydro-beta-L-rhamnose + NADPH + H+ (R02777, EC 1.1.1.133). Catalysed by dTDP-4-dehydrorhamnose reductase: Bcer98_0940.

Reaction sequence 2:
1) UDP-N-acetyl-alpha-D-glucosamine => UDP-N-acetyl-2-amino-2-deoxy-D-glucuronate. UDP-N-acetyl-alpha-D-glucosamine + 2 NAD+ + H2O <=> UDP-N-acetyl-2-amino-2-deoxy-D-glucuronate + 2 NADH + 2 H+ (R00421, EC 1.1.1.136). Catalysed by UDP-N-acetyl-D-glucosamine dehydrogenase: Bcer98_0429.
2) UDP-N-acetyl-2-amino-2-deoxy-D-glucuronate => UDP-N-acetyl-alpha-D-xylosamine. UDP-N-acetyl-2-amino-2-deoxy-D-glucuronate <=> UDP-N-acetyl-alpha-D-xylosamine + CO2 (R13350, EC 4.1.1.128). Catalysed by UDP-N-acetyl-alpha-D-glucosaminuronate decarboxylase: Bcer98_0430.

Reaction sequence 3 (genes listed for only part of it):
1) D-Glucose 1-phosphate <=> CDP-glucose. CTP + D-Glucose 1-phosphate <=> Diphosphate + CDP-glucose (R00956, EC 2.7.7.33). Catalysed by glucose-1-phosphate cytidylyltransferase: Bcer98_0778.
2) CDP-glucose => CDP-4-dehydro-6-deoxy-D-glucose. CDP-glucose <=> CDP-4-dehydro-6-deoxy-D-glucose + H2O (R02426, EC 4.2.1.45). Catalysed by CDP-glucose 4,6-dehydratase: Bcer98_0777.
3) CDP-4-dehydro-6-deoxy-D-glucose => CDP-4-dehydro-3,6-dideoxy-D-glucose. Reaction R03391 or R03392. No gene is listed for this step.
4) CDP-4-dehydro-3,6-dideoxy-D-glucose => CDP-abequose. Reaction R08711. No gene is listed for this step.

Further reactions:
* UDP-glucose => UDP-glucuronate. UDP-glucose + H2O + 2 NAD+ <=> UDP-glucuronate + 2 NADH + 2 H+ (R00286, EC 1.1.1.22). Catalysed by UDPglucose 6-dehydrogenase: Bcer98_2076, Bcer98_2155.
* UDP-N-acetyl-alpha-D-glucosamine <=> UDP-N-acetyl-D-mannosamine (R00420, EC 5.1.3.14). Catalysed by UDP-N-acetylglucosamine 2-epimerase (non-hydrolysing): Bcer98_3744.
* D-Mannose 1-phosphate <=> GDP-mannose. GTP + D-Mannose 1-phosphate <=> Diphosphate + GDP-mannose (R00885, EC 2.7.7.13). Catalysed by mannose-1-phosphate guanylyltransferase / phosphomannomutase: Bcer98_2995.
* D-Glucose 1-phosphate <=> UDP-glucose. UTP + D-Glucose 1-phosphate <=> Diphosphate + UDP-glucose (R00289, EC 2.7.7.9). Catalysed by UTP--glucose-1-phosphate uridylyltransferase: Bcer98_2075, Bcer98_3529.
* N-Acetyl-alpha-D-glucosamine 1-phosphate => UDP-N-acetyl-alpha-D-glucosamine. UTP + N-Acetyl-alpha-D-glucosamine 1-phosphate <=> Diphosphate + UDP-N-acetyl-alpha-D-glucosamine (R00416, EC 2.7.7.23). Catalysed by bifunctional UDP-N-acetylglucosamine pyrophosphorylase / glucosamine-1-phosphate N-acetyltransferase: Bcer98_0044.

This pathway is O-Antigen nucleotide sugar biosynthesis - Bacillus cytotoxicus.
KEGG pathway bcy00541
Class: Metabolism > Glycan biosynthesis and metabolism

Modules complete in this genome:
* dTDP-L-Rha biosynthesis, Glc-1P => dTDP-L-Rha (M00793)
* UDP-XylNAc biosynthesis, UDP-GlcNAc => UDP-XylNAc (M01005)
